Cytoskeleton organisation > actin and tubulin folding > Prefoldin co-chaperone complex > component PFD6
Avicennia marina, MapMan bin assignment (PLAZA 5.0)

Identifier: 20.3.2.6
Parent bin: Cytoskeleton organisation > actin and tubulin folding > Prefoldin co-chaperone complex

Genes assigned to this bin (2):
- MSTRG.16239
- MSTRG.7483
